Heme O biosynthesis in Nitrincola nitratireducens

Class: Porphyrin-containing compound metabolism. Proteins placed by automatic annotation (unreviewed entries).

Sub-pathway: heme O from protoheme
Step 1 of 1: heme o synthase (EC 2.5.1.141). Genes: ctaB (D791_01244, W9V4M5)
  heme b + (2E,6E)-farnesyl diphosphate + H2O = Fe(II)-heme o + diphosphate [RHEA:28070]
